LPS lipid A biosynthesis in Oceanisphaera arctica

Class: Bacterial outer membrane biogenesis. Proteins placed by automatic annotation (unreviewed entries).

Member: UDP-N-acetylglucosamine diphosphorylase (EC 2.7.7.23); glucosamine-1-phosphate N-acetyltransferase (EC 2.3.1.157). Genes: glmU (UN63_04255, A0A2P5TPE0)
  N-acetyl-alpha-D-glucosamine 1-phosphate + UTP + H(+) = UDP-N-acetyl-alpha-D-glucosamine + diphosphate [RHEA:13509]
  alpha-D-glucosamine 1-phosphate + acetyl-CoA = N-acetyl-alpha-D-glucosamine 1-phosphate + CoA + H(+) [RHEA:13725]
Member: UDP-3-O-(3-hydroxymyristoyl)glucosamine N-acyltransferase (EC 2.3.1.191). Genes: lpxD (UN63_15885, A0A2P5TI81)
  a UDP-3-O-[(3R)-3-hydroxyacyl]-alpha-D-glucosamine + a (3R)-hydroxyacyl-[ACP] = a UDP-2-N,3-O-bis[(3R)-3-hydroxyacyl]-alpha-D-glucosamine + holo-[ACP] + H(+) [RHEA:53836]
Member: lipid-A-disaccharide synthase (EC 2.4.1.182). Genes: lpxB (UN63_15870, A0A2P5TI86)
  a lipid X + a UDP-2-N,3-O-bis[(3R)-3-hydroxyacyl]-alpha-D-glucosamine = a lipid A disaccharide + UDP + H(+) [RHEA:67828]
